MapMan bin: Phytohormone action > signalling peptides
Species: Hordeum vulgare
Database: MapMan bin assignment (PLAZA 5.0)
Identifier: 11.10
Parent bin: Phytohormone action
Child terms with annotated genes: Phytohormone action > signalling peptides > NCRP (non-cysteine-rich-peptide) category (85); Phytohormone action > signalling peptides > CRP (cysteine-rich-peptide) category (85)

Phytohormone action > signalling peptides > NCRP (non-cysteine-rich-peptide) category (85):
- Horvu_MOREX_1H01G030000
- Horvu_MOREX_1H01G054900
- Horvu_MOREX_1H01G073800
- Horvu_MOREX_1H01G165600
- Horvu_MOREX_1H01G166800
- Horvu_MOREX_1H01G174100
- Horvu_MOREX_1H01G174200
- Horvu_MOREX_1H01G194100
- Horvu_MOREX_1H01G394900
- Horvu_MOREX_1H01G471700
- Horvu_MOREX_1H01G483600
- Horvu_MOREX_1H01G527700
- Horvu_MOREX_1H01G559200
- Horvu_MOREX_1H01G559300
- Horvu_MOREX_1H01G560000
- Horvu_MOREX_1H01G560800
- Horvu_MOREX_2H01G012300
- Horvu_MOREX_2H01G085400
- Horvu_MOREX_2H01G134900
- Horvu_MOREX_2H01G328600
- Horvu_MOREX_2H01G368700
- Horvu_MOREX_2H01G383900
- Horvu_MOREX_2H01G444300
- Horvu_MOREX_2H01G487300
- Horvu_MOREX_2H01G487500
- Horvu_MOREX_2H01G493000
- Horvu_MOREX_2H01G502300
- Horvu_MOREX_2H01G516500
- Horvu_MOREX_2H01G556400
- Horvu_MOREX_2H01G593600
- Horvu_MOREX_2H01G690300
- Horvu_MOREX_2H01G714700
- Horvu_MOREX_2H01G744500
- Horvu_MOREX_2H01G754100
- Horvu_MOREX_3H01G025600
- Horvu_MOREX_3H01G101800
- Horvu_MOREX_3H01G143300
- Horvu_MOREX_3H01G205000
- Horvu_MOREX_3H01G211300
- Horvu_MOREX_3H01G238300
- Horvu_MOREX_3H01G435100
- Horvu_MOREX_3H01G435400
- Horvu_MOREX_3H01G435500
- Horvu_MOREX_3H01G530100
- Horvu_MOREX_3H01G582200
- Horvu_MOREX_3H01G706700
- Horvu_MOREX_4H01G030800
- Horvu_MOREX_4H01G102400
- Horvu_MOREX_4H01G107100
- Horvu_MOREX_4H01G107200
- Horvu_MOREX_4H01G193600
- Horvu_MOREX_4H01G329700
- Horvu_MOREX_4H01G342900
- Horvu_MOREX_4H01G371400
- Horvu_MOREX_4H01G397200
- Horvu_MOREX_4H01G488100
- Horvu_MOREX_5H01G012000
- Horvu_MOREX_5H01G013600
- Horvu_MOREX_5H01G130600
- Horvu_MOREX_5H01G130700
- Horvu_MOREX_5H01G225700
- Horvu_MOREX_5H01G302700
- Horvu_MOREX_5H01G312600
- Horvu_MOREX_5H01G413500
- Horvu_MOREX_5H01G462300
- Horvu_MOREX_5H01G595700
- Horvu_MOREX_5H01G639400
- Horvu_MOREX_6H01G053100
- Horvu_MOREX_6H01G147500
- Horvu_MOREX_6H01G158300
- Horvu_MOREX_6H01G223600
- Horvu_MOREX_6H01G231900
- Horvu_MOREX_6H01G317200
- Horvu_MOREX_6H01G327500
- Horvu_MOREX_6H01G349000
- Horvu_MOREX_6H01G358100
- Horvu_MOREX_6H01G593900
- Horvu_MOREX_7H01G286600
- Horvu_MOREX_7H01G459700
- Horvu_MOREX_7H01G459900
- Horvu_MOREX_7H01G497900
- Horvu_MOREX_7H01G546100
- Horvu_MOREX_7H01G547600
- Horvu_MOREX_7H01G566900
- Horvu_MOREX_7H01G587800

Phytohormone action > signalling peptides > CRP (cysteine-rich-peptide) category (85):
Horvu_MOREX_1H01G521900, Horvu_MOREX_6H01G440000, Horvu_MOREX_7H01G246100, Horvu_MOREX_6H01G429300, Horvu_MOREX_2H01G702600, Horvu_MOREX_1H01G478700, Horvu_MOREX_3H01G665300, Horvu_MOREX_1H01G364200, Horvu_MOREX_1H01G546200, Horvu_MOREX_7H01G730000, Horvu_MOREX_5H01G577800, Horvu_MOREX_2H01G082900, Horvu_MOREX_3H01G180600, Horvu_MOREX_1H01G157200, Horvu_MOREX_6H01G485700, Horvu_MOREX_4H01G271700, Horvu_MOREX_4H01G503300, Horvu_MOREX_7H01G322800, Horvu_MOREX_3H01G609100, Horvu_MOREX_6H01G429400, Horvu_MOREX_4H01G060500, Horvu_MOREX_4H01G021200, Horvu_MOREX_3H01G497100, Horvu_MOREX_6H01G429000, Horvu_MOREX_1H01G448200,
Horvu_MOREX_1H01G446600, Horvu_MOREX_1H01G376200, Horvu_MOREX_7H01G472300, Horvu_MOREX_3H01G579400, Horvu_MOREX_5H01G011900, Horvu_MOREX_4H01G424900, Horvu_MOREX_4H01G001000, Horvu_MOREX_5H01G576600, Horvu_MOREX_6H01G428400, Horvu_MOREX_2H01G637300, Horvu_MOREX_3H01G172400, Horvu_MOREX_3H01G077000, Horvu_MOREX_3H01G664300, Horvu_MOREX_6H01G429200, Horvu_MOREX_4H01G004300, Horvu_MOREX_6H01G530000, Horvu_MOREX_4H01G522300, Horvu_MOREX_4H01G101500, Horvu_MOREX_6H01G429100, Horvu_MOREX_7H01G616000, Horvu_MOREX_4H01G526700, Horvu_MOREX_3H01G227000, Horvu_MOREX_3H01G679100, Horvu_MOREX_6H01G428600, Horvu_MOREX_4H01G303300,
Horvu_MOREX_5H01G151600, Horvu_MOREX_2H01G364500, Horvu_MOREX_2H01G739100, Horvu_MOREX_6H01G601500, Horvu_MOREX_3H01G665400, Horvu_MOREX_1H01G478900, Horvu_MOREX_1H01G478800, Horvu_MOREX_5H01G494500, Horvu_MOREX_2H01G367500, Horvu_MOREX_7H01G187800, Horvu_MOREX_2H01G007000, Horvu_MOREX_2H01G233700, Horvu_MOREX_4H01G255800, Horvu_MOREX_2H01G485600, Horvu_MOREX_Un01G066500, Horvu_MOREX_1H01G573500, Horvu_MOREX_2H01G128900, Horvu_MOREX_2H01G521500, Horvu_MOREX_6H01G509200, Horvu_MOREX_4H01G319100, Horvu_MOREX_4H01G084900, Horvu_MOREX_6H01G428800, Horvu_MOREX_7H01G615900, Horvu_MOREX_3H01G221700, Horvu_MOREX_5H01G694600,
Horvu_MOREX_6H01G428900, Horvu_MOREX_3H01G234500, Horvu_MOREX_2H01G524200, Horvu_MOREX_7H01G068000, Horvu_MOREX_3H01G162000, Horvu_MOREX_2H01G282500, Horvu_MOREX_4H01G133700, Horvu_MOREX_2H01G720600, Horvu_MOREX_5H01G377500, Horvu_MOREX_2H01G478300
